Organism: Glaesserella australis. Proteins placed by automatic annotation (unreviewed entries).

Sub-pathway: L-threonine from L-aspartate
Step 1 of 5: aspartate kinase (EC 2.7.2.4). Genes: C5N92_01840 (A0A328C054)
  L-aspartate + ATP = 4-phospho-L-aspartate + ADP [RHEA:23776]
Step 1 of 5: aspartate kinase (EC 2.7.2.4); homoserine dehydrogenase (EC 1.1.1.3). Genes: C5N92_00920 (A0A328C1E5)
  L-aspartate + ATP = 4-phospho-L-aspartate + ADP [RHEA:23776]
  L-homoserine + NAD(+) = L-aspartate 4-semialdehyde + NADH + H(+) [RHEA:15757]
  L-homoserine + NADP(+) = L-aspartate 4-semialdehyde + NADPH + H(+) [RHEA:15761]
Step 2 of 5: aspartate-semialdehyde dehydrogenase (EC 1.2.1.11). Genes: asd (C5N92_05775, A0A328BXH9)
  L-aspartate 4-semialdehyde + phosphate + NADP(+) = 4-phospho-L-aspartate + NADPH + H(+) [RHEA:24284]
Step 4 of 5: homoserine kinase (EC 2.7.1.39). Genes: thrB (C5N92_00915, A0A328C3G5)
  L-homoserine + ATP = O-phospho-L-homoserine + ADP + H(+) [RHEA:13985]
Step 5 of 5: threonine synthase (EC 4.2.3.1). Genes: C5N92_06170 (A0A328C0A9)
  O-phospho-L-homoserine + H2O = L-threonine + phosphate [RHEA:10840]

Pathway: L-threonine biosynthesis (amino-acid biosynthesis) in Glaesserella australis.
